# Glyoxylate and dicarboxylate metabolism - Pseudomonas canadensis
KEGG pathway pcaa00630
Organism: Pseudomonas canadensis (Prokaryotes > Bacteria > other Gammaproteobacteria > Pseudomonas)
Projected from a reference pathway through KEGG orthologs, so not all of it need apply to this organism.
Class: Metabolism > Carbohydrate metabolism

[Glyoxylate cycle (module M00012, partly present)]
(1) Acetyl-CoA + Oxaloacetate <=> Citrate. Citrate + CoA <=> Acetyl-CoA + H2O + Oxaloacetate (R00351, EC 2.3.3.1, 2.3.3.5). Catalysed by citrate synthase: gltA (V6L78_25070); 2-methylcitrate synthase: prpC (V6L78_11335).
(2) Citrate <=> cis-Aconitate. Citrate <=> cis-Aconitate + H2O (R01325, EC 4.2.1.3). Catalysed by aconitate hydratase 2 / 2-methylisocitrate dehydratase: acnB (V6L78_17425); aconitate hydratase A / 2-methylisocitrate dehydratase: acnA (V6L78_26305).
(3) cis-Aconitate <=> Isocitrate. Isocitrate <=> cis-Aconitate + H2O (R01900, EC 4.2.1.3). Catalysed by aconitate hydratase 2 / 2-methylisocitrate dehydratase: acnB; aconitate hydratase A / 2-methylisocitrate dehydratase: acnA.
(4) Isocitrate => Glyoxylate. Isocitrate <=> Succinate + Glyoxylate (R00479, EC 4.1.3.1). Catalysed by isocitrate/methylisocitrate lyase: aceA (V6L78_15860).
(5) Acetyl-CoA + Glyoxylate <=> (S)-Malate. (S)-Malate + CoA <=> Acetyl-CoA + H2O + Glyoxylate (R00472, EC 2.3.3.9). Catalysed by malate synthase: V6L78_05890.
(6) (S)-Malate <=> Oxaloacetate. Reaction R00342. No gene is listed for this step.

[Further reactions]
- Acetyl-CoA => Acetoacetyl-CoA. 2 Acetyl-CoA <=> CoA + Acetoacetyl-CoA (R00238, EC 2.3.1.9). Catalysed by acetyl-CoA C-acetyltransferase: V6L78_00135, V6L78_11185, V6L78_17235, V6L78_18735, V6L78_23250.
- (R)-3-Hydroxybutanoyl-CoA => Crotonoyl-CoA. (R)-3-Hydroxybutanoyl-CoA <=> Crotonoyl-CoA + H2O (R03027, EC 4.2.1.55). Catalysed by 3-hydroxybutyryl-CoA dehydratase: V6L78_10265.
- 2-Phosphoglycolate => Glycolate. 2-Phosphoglycolate + H2O <=> Glycolate + Orthophosphate (R01334, EC 3.1.3.18). Catalysed by phosphoglycolate phosphatase: V6L78_03055, V6L78_06340, V6L78_10935.
- Hydrogen peroxide => Oxygen. 2 Hydrogen peroxide <=> Oxygen + 2 H2O (R00009, EC 1.11.1.6). Catalysed by catalase: katE (V6L78_02930), V6L78_06695, katB (V6L78_07575), V6L78_15230.
- Glyoxylate + L-Glutamate => 2-Oxoglutarate + Glycine. Glycine + 2-Oxoglutarate <=> Glyoxylate + L-Glutamate (R00372, EC 2.6.1.-). Catalysed by 2-aminoadipate transaminase: V6L78_12800.
- Glyoxylate => Glycine. L-Alanine + Glyoxylate <=> Pyruvate + Glycine (R00369, EC 2.6.1.-). Catalysed by 2-aminoadipate transaminase: V6L78_12800.
- Glycine => L-Serine. 5,10-Methylenetetrahydrofolate + Glycine + H2O <=> Tetrahydrofolate + L-Serine (R00945, EC 2.1.2.1). Catalysed by glycine hydroxymethyltransferase: glyA (V6L78_05760), glyA (V6L78_07610).
- Hydroxypyruvate => D-Glycerate. D-Glycerate + NAD+ <=> Hydroxypyruvate + NADH + H+ (R01388, EC 1.1.1.29, 1.1.1.81). Catalysed by glycerate dehydrogenase: V6L78_22875, V6L78_29990; glyoxylate/hydroxypyruvate/2-ketogluconate reductase: V6L78_29775.
- Hydroxypyruvate => D-Glycerate. D-Glycerate + NADP+ <=> Hydroxypyruvate + NADPH + H+ (R01392, EC 1.1.1.79, 1.1.1.81). Catalysed by glyoxylate/hydroxypyruvate/2-ketogluconate reductase: V6L78_29775.
- Glycine => Ammonia. Glycine + Tetrahydrofolate + NAD+ <=> 5,10-Methylenetetrahydrofolate + Ammonia + CO2 + NADH + H+ (R01221, EC 1.4.1.27). Catalysed by glycine cleavage system P protein (glycine dehydrogenase): gcvP (V6L78_09980); dihydrolipoyl dehydrogenase: lpdA (V6L78_14790), lpdA (V6L78_25035); glycine cleavage system T protein (aminomethyltransferase): gcvT (V6L78_04650), gcvT (V6L78_09970); glycine cleavage system H protein: gcvH (V6L78_04655), gcvH (V6L78_09985).
- Glyoxylate => 2-Hydroxy-3-oxopropanoate. 2 Glyoxylate <=> 2-Hydroxy-3-oxopropanoate + CO2 (R00013, EC 4.1.1.47). Catalysed by tartronate-semialdehyde synthase: gcl (V6L78_25125).
- Glycolaldehyde <=> Glycolate. Glycolaldehyde + NAD+ + H2O <=> Glycolate + NADH + H+ (R01333, EC 1.2.1.21). Catalysed by lactaldehyde dehydrogenase / glycolaldehyde dehydrogenase: aldA (V6L78_20300).
- Glycolate <=> Glyoxylate. Glycolate + NADP+ <=> Glyoxylate + NADPH + H+ (R00465, EC 1.1.1.79). Catalysed by glyoxylate/hydroxypyruvate/2-ketogluconate reductase: V6L78_29775.
- Glycolate <=> Glyoxylate. Glycolate + NAD+ <=> Glyoxylate + NADH + H+ (R00717, EC 1.1.1.29). Catalysed by glycerate dehydrogenase: V6L78_22875, V6L78_29990.
- L-Glutamate => L-Glutamine. ATP + L-Glutamate + Ammonia <=> ADP + Orthophosphate + L-Glutamine (R00253, EC 6.3.1.2). Catalysed by glutamine synthetase: glnA (V6L78_01635), V6L78_04765, V6L78_04775, V6L78_21760, V6L78_23185, V6L78_26470.
- Hydroxypyruvate <=> 2-Hydroxy-3-oxopropanoate (R01394, EC 5.3.1.22). Catalysed by hydroxypyruvate isomerase: hyi (V6L78_25130).
- D-Glycerate <=> 2-Hydroxy-3-oxopropanoate. D-Glycerate + NAD+ <=> 2-Hydroxy-3-oxopropanoate + NADH + H+ (R01745, EC 1.1.1.60). Catalysed by 2-hydroxy-3-oxopropionate reductase: V6L78_25135.
- D-Glycerate <=> 2-Hydroxy-3-oxopropanoate. D-Glycerate + NADP+ <=> 2-Hydroxy-3-oxopropanoate + NADPH + H+ (R01747, EC 1.1.1.60). Catalysed by 2-hydroxy-3-oxopropionate reductase: V6L78_25135.
- D-Glycerate => 2-Phospho-D-glycerate. D-Glycerate + ATP <=> 2-Phospho-D-glycerate + ADP (R08572, EC 2.7.1.165). Catalysed by glycerate 2-kinase: V6L78_18550; glycerate 2-kinase: V6L78_25140.
- Acetate => Acetyl-CoA. ATP + Acetate + CoA <=> AMP + Diphosphate + Acetyl-CoA (R00235, EC 6.2.1.1). Catalysed by acetyl-CoA synthetase: acs (V6L78_08290), acs (V6L78_10665), V6L78_22785.
- 4-Hydroxy-2-oxoglutarate <=> Pyruvate + Glyoxylate (R00470, EC 4.1.3.42). Catalysed by 2-dehydro-3-deoxyphosphogluconate aldolase / (4S)-4-hydroxy-2-oxoglutarate aldolase: V6L78_10245.
- N-Formylderivatives => Formate. Formamide + H2O <=> Formate + Ammonia (R00524, EC 3.5.1.49). Catalysed by formamidase: V6L78_29455.
- N-Formylderivatives => Formate. N-Formyl-L-glutamate + H2O <=> Formate + L-Glutamate (R00525, EC 3.5.1.68). Catalysed by N-formylglutamate deformylase: hutG (V6L78_01525).
- N-Formylderivatives => Formate. 10-Formyltetrahydrofolate + H2O <=> Formate + Tetrahydrofolate (R00944, EC 3.5.1.10). Catalysed by formyltetrahydrofolate deformylase: purU (V6L78_05785), purU (V6L78_09760).
- N-Formylderivatives => Formate. L-Formylkynurenine + H2O <=> Formate + L-Kynurenine (R01959, EC 3.5.1.9). Catalysed by arylformamidase: kynB (V6L78_08515).

[Modules complete in this genome]
- Glycine cleavage system (M00621)
